Tyrosine, Tryptophan, and Phenylalanine Metabolism in Streptomyces ossamyceticus NRRL B 3822
Subsystem of EMBL GEMs Streptomyces ossamyceticus NRRL B 3822, a genome-scale metabolic model of Streptomyces ossamyceticus NRRL B 3822. It holds 22 reactions and 29 genes.
The model file names no subsystems; reactions are grouped by the subsystem or pathway that their identifiers have in BiGG, VMH, KEGG or MetaCyc, so a group may be only a fragment of its pathway.

1. 3-deoxy-D-arabino-heptulosonate 7-phosphate synthetase (DDPA), EC 2.5.1.54
   D-Erythrose 4-phosphate + H2O + Phosphoenolpyruvate → 2-Dehydro-3-deoxy-D-arabino-heptonate 7-phosphate + Phosphate  (cytosol)
   Genes: WP_055521111.1

2. 3-dehydroquinate synthase (DHQS), EC 4.2.3.4
   2-Dehydro-3-deoxy-D-arabino-heptonate 7-phosphate → 3-Dehydroquinate + Phosphate  (cytosol)
   Genes: WP_055516752.1

3. 3-dehydroquinate dehydratase, irreversible (DHQTi), EC 4.2.1.10
   3-Dehydroquinate → 3-Dehydroshikimate + H2O  (cytosol)
   Genes: WP_055521007.1

4. Shikimate dehydrogenase (SHK3Dr), EC 1.1.1.282
   3-Dehydroshikimate + H+ + NADPH ⇌ NADP+ + Shikimate  (cytosol)
   Genes: WP_055516762.1 or WP_055521837.1

5. Shikimate kinase (SHKK), EC 2.7.1.71
   ATP + Shikimate → ADP + H+ + Shikimate 5-phosphate  (cytosol)
   Genes: WP_055516754.1

6. 3-phosphoshikimate 1-carboxyvinyltransferase (PSCVT), EC 2.5.1.19
   Phosphoenolpyruvate + Shikimate 5-phosphate ⇌ 5-O-(1-Carboxyvinyl)-3-phosphoshikimate + Phosphate  (cytosol)
   Genes: WP_055514417.1 or WP_055522284.1 or WP_055523581.1

7. Chorismate synthase (CHORS), EC 4.2.3.5
   5-O-(1-Carboxyvinyl)-3-phosphoshikimate → Chorismate + Phosphate  (cytosol)
   Genes: WP_055516757.1

8. Anthranilate synthase (ANS), EC 4.1.3.27
   Chorismate + L-Glutamine → Anthranilate + L-Glutamate + H+ + Pyruvate  (cytosol)
   Genes: WP_055512146.1 or WP_055521993.1

9. Anthranilate phosphoribosyltransferase (ANPRT), EC 2.4.2.18
   Anthranilate + 5-Phospho-alpha-D-ribose 1-diphosphate → Diphosphate + N-(5-Phospho-D-ribosyl)anthranilate  (cytosol)
   Genes: WP_055512681.1

10. Phosphoribosylanthranilate isomerase (irreversible) (PRAIi), EC 5.3.1.24
   N-(5-Phospho-D-ribosyl)anthranilate → 1-(2-Carboxyphenylamino)-1-deoxy-D-ribulose 5-phosphate  (cytosol)
   Genes: WP_055512123.1 or WP_055512217.1

11. Indole-3-glycerol-phosphate synthase (IGPS), EC 4.1.1.48
   1-(2-Carboxyphenylamino)-1-deoxy-D-ribulose 5-phosphate + H+ → C'-(3-Indolyl)-glycerol 3-phosphate + CO2 + H2O  (cytosol)
   Genes: WP_055512152.1

12. Tryptophan synthase (indoleglycerol phosphate) (TRPS1), EC 4.2.1.20
   C'-(3-Indolyl)-glycerol 3-phosphate + L-Serine → Glyceraldehyde 3-phosphate + H2O + L-Tryptophan  (cytosol)
   Genes: WP_055512155.1 and WP_055512157.1

13. Tryptophanase (L-tryptophan) (TRPAS2), EC 4.1.99.1
   H2O + L-Tryptophan ⇌ Indole + Ammonium + Pyruvate  (cytosol)
   Genes: WP_055521425.1

14. Tryptophan synthase (indole) (TRPS2), EC 4.2.1.20
   Indole + L-Serine → H2O + L-Tryptophan  (cytosol)
   Genes: WP_055521533.1 or (WP_055512155.1 and WP_055512157.1)

15. Tryptophan synthase (indoleglycerol phosphate) (TRPS3), EC 4.2.1.20
   C'-(3-Indolyl)-glycerol 3-phosphate → Glyceraldehyde 3-phosphate + Indole  (cytosol)
   Genes: WP_055512155.1 and WP_055512157.1

16. Phenylalanine transaminase (PHETA1), EC 2.6.1.9
   2-Oxoglutarate + L-Phenylalanine ⇌ L-Glutamate + Phenylpyruvate  (cytosol)
   Genes: WP_055515288.1 or WP_055515743.1 or WP_055517018.1 or WP_055523266.1 or WP_079058430.1

17. Tyrosine transaminase (TYRTA), EC 2.6.1.1, 2.6.1.5, 2.6.1.57
   2-Oxoglutarate + L-Tyrosine ⇌ 3-(4-Hydroxyphenyl)pyruvate + L-Glutamate  (cytosol)
   Genes: WP_055515288.1 or WP_055515743.1 or WP_055523266.1 or WP_079058430.1

18. Indolepyruvate ferredoxin oxidoreductase (hydroxyphenylpyvurate) (IOR3b)
   3-(4-Hydroxyphenyl)pyruvate + CoA + Ferredoxin (oxidized form 4:2) ⇌ CO2 + H+ + 4 Hydroxyphenylacetyl CoA C29H42N7O18P3S + Ferredoxin (reduced form 4:2)  (cytosol)

19. Chorismate mutase (CHORM), EC 5.4.99.5
   Chorismate → Prephenate  (cytosol)
   Genes: WP_055512009.1 or WP_055514415.1 or WP_079058905.1

20. Prephenate dehydrogenase (PPND), EC 1.3.1.12
   NAD+ + Prephenate → 3-(4-Hydroxyphenyl)pyruvate + CO2 + NADH  (cytosol)
   Genes: WP_055514417.1 or WP_079058905.1

21. Prephenate dehydratase (PPNDH), EC 4.2.1.91
   H+ + Prephenate → CO2 + H2O + Phenylpyruvate  (cytosol)
   Genes: WP_055522022.1

22. Quinate dehydrogenase (QUINDH), EC 1.1.1.282
   NAD+ + Quinate ⇌ 3-Dehydroquinate + 2 H+ + NADH  (cytosol)
   Genes: WP_055521837.1

Genes: WP_055512681.1, WP_055512146.1, WP_055521993.1, WP_055512009.1, WP_055514415.1, WP_079058905.1, WP_055516757.1, WP_055521111.1, WP_055516752.1, WP_055521007.1, WP_055512152.1, WP_055515288.1, WP_055515743.1, WP_055517018.1, WP_055523266.1, WP_079058430.1, WP_055514417.1, WP_055522022.1, WP_055512123.1, WP_055512217.1, WP_055522284.1, WP_055523581.1, WP_055521837.1, WP_055516762.1, WP_055516754.1, WP_055521425.1, WP_055512155.1, WP_055512157.1, WP_055521533.1